MapMan bin: Solute transport > carrier-mediated transport > APC superfamily > borate transporter (BOR)
Species: Citrus clementina
Database: MapMan bin assignment (PLAZA 5.0)
Identifier: 24.2.3.6
Parent bin: Solute transport > carrier-mediated transport > APC superfamily

Genes assigned to this bin (6):
- Ciclev10027318m.g
- LOC18032151 (boron transporter 1)
- LOC18036378 (boron transporter 4)
- LOC18045971 (probable boron transporter 2)
- LOC18049077 (boron transporter 1)
- LOC18054944 (probable boron transporter 6)
